MapMan bin: Coenzyme metabolism > thiamine pyrophosphate biosynthesis > thiazole biosynthesis > biosynthetic protein (Thi4)
Species: Eragrostis curvula
Database: MapMan bin assignment (PLAZA 5.0)
Identifier: 7.2.2.1
Parent bin: Coenzyme metabolism > thiamine pyrophosphate biosynthesis > thiazole biosynthesis

Genes assigned to this bin (2):
- EJB05_12182
- THI1
